Tricarboxylic acid cycle and glyoxylate/dicarboxylate metabolism in Aspergillus oryzae
Subsystem of pAo_NRRL_3488 (panAsp-GEM), a genome-scale metabolic model of Aspergillus oryzae. It holds 29 reactions and 40 genes.

reaction | equation | compartment | EC | gene rule | PMID
r89: NADP-dependent isocitrate dehydrogenase | isocitrate + NADP(+) → 2-oxoglutarate + CO2 + NADPH | cytoplasm | 1.1.1.42 | cluster_458 | -
r90: NADP-dependent isocitrate dehydrogenase | NADP(+) + isocitrate → 2-oxoglutarate + CO2 + NADPH | peroxisome | 1.1.1.42 | cluster_458 | -
r98: Fumarate reductase (flavoprotein subunit) | fumarate [cytoplasm] + FADH2 [mitochondrion] → succinate [cytoplasm] + FAD [mitochondrion] | several | 1.3.99.1 | cluster_7529 | -
r102: NAD-dependent malate dehydrogenase | (S)-malate + NAD(+) ⇌ NADH + oxaloacetate | cytoplasm | 1.1.1.37 | cluster_5222 | -
r103: Citrate lyase | citrate ⇌ acetate + oxaloacetate | cytoplasm | 4.1.3.6 | cluster_12801 | -
r107: Carboxyphosphonoenolpyruvate phosphonomutase | H2O + oxaloacetate → acetate + oxalate | cytoplasm | 3.7.1.1 | cluster_11536 or cluster_14180 | -
r110: Oxalate decarboxylase | oxalate → CO2 + formate | cytoplasm | 4.1.1.2 | cluster_10497 or cluster_8941 | -
r104: ATP citrate synthase | ATP + citrate + coenzyme A → acetyl-CoA + ADP + oxaloacetate + phosphate | cytoplasm | 2.3.3.8 | cluster_8633 and cluster_4400 | -
r106: Isocitrate lyase | isocitrate → glyoxylate + succinate | peroxisome | 4.1.3.1 | cluster_7327 | -
r105: Malate synthase | acetyl-CoA + glyoxylate + H2O → coenzyme A + (S)-malate | peroxisome | 2.3.3.9 | cluster_7234 | -
r119: Glycolaldehyde dehydrogenase | glycoaldehyde + H2O + NAD(+) ⇌ glycolate + NADH | peroxisome | 1.2.1.21 | - | -
r112: Glyoxylate reductase | NADP(+) + glycolate → glyoxylate + NADPH | peroxisome | 1.1.1.79 | cluster_12516 or cluster_5626 | -
r115: Glycolate oxidase | glycolate + oxygen → hydrogen peroxide + glyoxylate | peroxisome | 1.1.3.15 | cluster_11048 or cluster_11090 or cluster_1593 or cluster_3265 | -
r120: Hydroxypyruvate reductase | D-glycerate + NAD(+) ⇌ 3-hydroxypyruvate + NADH | peroxisome | 1.1.1.29 | cluster_5626 | -
r121: Tartrate dehydrogenase | NAD(+) + tartrate + hydrogen ⇌ NADH + 2-hydroxy-3-oxosuccinic acid | cytoplasm | 1.1.1.93 | cluster_1649 or cluster_7107 | -
r123: Oxaloglycolate reductase (decarboxylating) | NAD(+) + 2-hydroxy-3-oxosuccinic acid + 4 hydrogen → CO2 + D-glycerate + NADH | cytoplasm | 1.1.1.92 | - | -
r74: Citrate synthase | acetyl-CoA + H2O + oxaloacetate ⇌ citrate + coenzyme A | mitochondrion | 2.3.3.1 | cluster_5097 or cluster_708 or cluster_8046 | -
r77: Aconitate hydratase | citrate ⇌ cis-aconitate + H2O | mitochondrion | 4.2.1.3 | - | -
r82: Aconitate hydratase | cis-aconitate + H2O ⇌ isocitrate | mitochondrion | 4.2.1.3 | - | -
r87: NAD-dependent isocitrate dehydrogenase | isocitrate + NAD(+) → 2-oxoglutarate + CO2 + NADH | mitochondrion | 1.1.1.41 | cluster_9362 and cluster_11077 | -
r91: Dihydrolipoamide S-succinyltransferase complex | 2-oxoglutarate + coenzyme A + NAD(+) → CO2 + NADH + succinyl-CoA | mitochondrion | 1.2.4.2, 2.3.1.61, 1.8.1.4 | cluster_2012 and cluster_1135 and cluster_1135 and cluster_1135 and cluster_1135 and cluster_7913 and cluster_7274 | -
r92: Succinyl-CoA alpha-ketoacid-CoA transferase | acetoacetate + succinyl-CoA → acetoacetyl-CoA + succinate | mitochondrion | 2.8.3.5 | cluster_1491 or cluster_372 | -
r95: Succinate-CoA ligase (GDP-forming) | GDP + phosphate + succinyl-CoA ⇌ coenzyme A + GTP + succinate | mitochondrion | 6.2.1.4 | cluster_12525 | -
r96: Succinate-CoA ligase (ADP-forming) | ADP + phosphate + succinyl-CoA ⇌ ATP + coenzyme A + succinate | mitochondrion | 6.2.1.5 | cluster_10521 and cluster_2958 and cluster_8485 | -
r97: Succinate dehydrogenase (flavoprotein subunit) | ubiquinone + succinate ⇌ fumarate + ubiquinol | mitochondrion | 1.3.5.1 | cluster_13582 and cluster_2109 and cluster_14750 | -
r99: Fumarate reductase (flavoprotein subunit) | FADH2 + fumarate → FAD + succinate | mitochondrion | 1.3.99.1 | cluster_5442 | -
r100: Fumarate hydratase | fumarate + H2O ⇌ (S)-malate | mitochondrion | 4.2.1.2 | cluster_6396 | -
r101: NAD-dependent malate dehydrogenase | (S)-malate + NAD(+) ⇌ NADH + oxaloacetate | mitochondrion | 1.1.1.37 | cluster_5222 | -
r88: NADP-dependent isocitrate dehydrogenase | isocitrate + NADP(+) → 2-oxoglutarate + CO2 + NADPH | mitochondrion | 1.1.1.42 | cluster_458 | -

Genes: cluster_5097, cluster_708, cluster_8046, cluster_9362, cluster_11077, cluster_458, cluster_2012, cluster_1135, cluster_7913, cluster_7274, cluster_1491, cluster_372, cluster_12525, cluster_10521, cluster_2958, cluster_8485, cluster_13582, cluster_2109, cluster_14750, cluster_7529, cluster_5442, cluster_6396, cluster_5222, cluster_12801, cluster_8633, cluster_4400, cluster_7234, cluster_7327, cluster_11536, cluster_14180, cluster_10497, cluster_8941, cluster_12516, cluster_5626, cluster_11048, cluster_11090, cluster_1593, cluster_3265, cluster_1649, cluster_7107